Protein biosynthesis > organelle machinery > plastidial ribosome > large ribosomal subunit proteome > component psRPL17
Coffea canephora, MapMan bin assignment (PLAZA 5.0)

Identifier: 17.7.2.1.15
Parent bin: Protein biosynthesis > organelle machinery > plastidial ribosome > large ribosomal subunit proteome

Genes assigned to this bin (1):
- Cc01_g15590
